N-acetylmuramate degradation in Lactobacillus xujianguonis

Class: Amino-sugar metabolism. Proteins placed by automatic annotation (unreviewed entries).

Member: N-acetylmuramic acid 6-phosphate etherase (EC 4.2.1.126). Genes: murQ (EJK17_05945, A0A437SV38)
  N-acetyl-D-muramate 6-phosphate + H2O = N-acetyl-D-glucosamine 6-phosphate + (R)-lactate [RHEA:26410]
